Glycerophospholipid metabolism in Sphaerotilus mobilis

Class: Membrane lipid metabolism. Proteins placed by automatic annotation (unreviewed entries).

Member: glycerol-3-phosphate dehydrogenase [NAD(P)(+)] (EC 1.1.1.94); glycerol-3-phosphate dehydrogenase (NAD(+)) (EC 1.1.1.8). Genes: gpsA (EV685_1966, A0A4Q7LLQ9)
  sn-glycerol 3-phosphate + NAD(+) = dihydroxyacetone phosphate + NADH + H(+) [RHEA:11092]
  sn-glycerol 3-phosphate + NADP(+) = dihydroxyacetone phosphate + NADPH + H(+) [RHEA:11096]
